Protein digestion and absorption - Rattus norvegicus (rat)
KEGG pathway rno04974
Organism: Rattus norvegicus (rat) (Eukaryotes > Animals > Mammals > Rodents)
Derived from the reference map by orthology, which does not show that the pathway is active here.
Class: Organismal Systems > Digestive system

Protein is a dietary component essential for nutritional homeostasis in humans. Normally, ingested protein undergoes a complex series of degradative processes following the action of gastric, pancreatic and small intestinal enzymes. The result of this proteolytic activity is a mixture of amino acids and small peptides. Amino acids (AAs) are transported into the enterocyte (intestinal epithelial cell) by a variety of AA transporters that are specific for cationic (basic) AA, neutral AA, and anionic (acidic) AA. Small peptides are absorbed into enterocytes by the PEPT1 transporter. Inside enterocytes peptides are hydrolyzed, and the resulting amino acids are released together with those absorbed by AA transporters into blood via multiple, basolateral, AA transporters. Hydrolysis-resistant peptides, however, are transported out of the cells by a basolateral peptide transporter that has not been identified molecularly.

[Interactions and regulation (reference wiring, genes placed by orthology)]
- Hydrochloric acid activates Pepf.

[Genes]
- Pepf (60372): pepsinogen A5 precursor [K06002; EC 3.4.23.1]
- Prss1 (24691): serine protease 1 precursor [K01312; EC 3.4.21.4]
- Prss2 (25052): anionic trypsin-2 precursor [K01312; EC 3.4.21.4]
- Prss3 (362347): serine protease 3 precursor [K01312; EC 3.4.21.4]
- 1810009J06Rikl (286960): trypsin-4 precursor [K01312; EC 3.4.21.4]
- Prss3b (286911): cationic trypsin-3 precursor [K01312; EC 3.4.21.4]
- Prss2l1 (683849): anionic trypsin-2 [K01312; EC 3.4.21.4]
- Try5 (103690254): trypsin-4 isoform X1 [K01312; EC 3.4.21.4]
- Try10 (408247): trypsin 10 precursor [K01312; EC 3.4.21.4]
- Prss3bl1 (312273): trypsin V-A precursor [K01312; EC 3.4.21.4]
- 102554637: anionic trypsin-2 [K01312; EC 3.4.21.4]
- Ctrb1 (24291): chymotrypsinogen B precursor [K01310; EC 3.4.21.1]
- Ctrl (117184): chymotrypsin-like protease CTRL-1 precursor [K09632; EC 3.4.21.-]
- Cela2a (24332): chymotrypsin-like elastase family member 2A precursor [K01346; EC 3.4.21.71]
- Cela3b (298567): chymotrypsin-like elastase family member 3B precursor [K01345; EC 3.4.21.70]
- Cpa1 (24269): carboxypeptidase A1 preproprotein [K08779; EC 3.4.17.1]
- Cpa2 (296959): carboxypeptidase A2 precursor [K01298; EC 3.4.17.15]
- Cpa3 (54242): mast cell carboxypeptidase A precursor [K08780; EC 3.4.17.1]
- Cpb1 (24271): carboxypeptidase B precursor [K01291; EC 3.4.17.2]
- Cpb2 (113936): carboxypeptidase B2 precursor [K01300; EC 3.4.17.20]
- Slc9a3 (24784): sodium/hydrogen exchanger 3 precursor [K12040]
- Slc15a1 (117261): solute carrier family 15 member 1 isoform PepT1 [K14206]
- Atp1a1 (24211): sodium/potassium-transporting ATPase subunit alpha-1 precursor [K01539; EC 7.2.2.13]
- Atp1a2 (24212): sodium/potassium-transporting ATPase subunit alpha-2 precursor [K01539; EC 7.2.2.13]
- Atp1a3 (24213): sodium/potassium-transporting ATPase subunit alpha-3 [K01539; EC 7.2.2.13]
- Atp1a4 (29132): sodium/potassium-transporting ATPase subunit alpha-4 [K01539; EC 7.2.2.13]
- Atp1b4 (84396): protein ATP1B4 [K01540]
- Atp1b1 (25650): sodium/potassium-transporting ATPase subunit beta-1 [K01540]
- Atp1b2 (24214): sodium/potassium-transporting ATPase subunit beta-2 [K01540]
- Atp1b3 (25390): sodium/potassium-transporting ATPase subunit beta-3 [K01540]
- Fxyd2 (29639): sodium/potassium-transporting ATPase subunit gamma isoform a [K01538]
- Kcnn4 (65206): intermediate conductance calcium-activated potassium channel protein 4 isoform a [K04945]
- Kcnk5 (364241): potassium channel subfamily K member 5 [K04916]
- Kcne3 (63883): potassium voltage-gated channel subfamily E member 3 [K04897]
- Kcnq1 (84020): potassium voltage-gated channel subfamily KQT member 1 [K04926]
- Kcnj13 (94341): inward rectifier potassium channel 13 [K05006]
- Slc38a2 (29642): sodium-coupled neutral amino acid symporter 2 [K14207]
- Mme (24590): neprilysin [K01389; EC 3.4.24.11]
- Mep1a (25684): meprin A subunit alpha precursor [K01395; EC 3.4.24.18]
- Mep1b (25727): meprin A subunit beta precursor [K08606; EC 3.4.24.63]
- Ace2 (302668): angiotensin-converting enzyme 2 precursor [K09708; EC 3.4.17.23]
- Prcp (293118): lysosomal Pro-X carboxypeptidase precursor [K01285; EC 3.4.16.2]
- Dpp4 (25253): dipeptidyl peptidase 4 [K01278; EC 3.4.14.5]
- Xpnpep2 (117522): xaa-Pro aminopeptidase 2 precursor [K14208; EC 3.4.11.9]
- Slc1a1 (25550): excitatory amino acid transporter 3 [K05612]
- Slc1a5 (292657): neutral amino acid transporter B(0) [K05616]
- Slc8a1 (29715): sodium/calcium exchanger 1 isoform 6 precursor [K05849]
- Slc8a2 (140447): sodium/calcium exchanger 2 precursor [K05849]
- Slc8a3 (140448): sodium/calcium exchanger 3 precursor [K05849]
- Slc6a19 (664630): sodium-dependent neutral amino acid transporter B(0)AT1 [K05334]
- Slc3a2 (50567): 4F2 cell-surface antigen heavy chain isoform 2 [K06519]
- Slc7a8 (84551): large neutral amino acids transporter small subunit 2 [K13781]
- Slc36a1 (155205): proton-coupled amino acid transporter 1 [K14209]
- Slc36a2 (246235): proton-coupled amino acid transporter 2 [K14209]
- Slc36a4 (315439): neutral amino acid uniporter 4 [K14209]
- Slc36a3 (303148): proton-coupled amino acid transporter 3 [K14209]
- Slc16a10 (170566): monocarboxylate transporter 10 [K08187]
- Slc3a1 (29484): amino acid transporter heavy chain SLC3A1 [K14210]
- Slc7a9 (116726): B(0,+)-type amino acid transporter 1 [K13868]
- Slc7a15 (298873): solute carrier family 7 (cationic amino acid transporter, y+ system), member 15 [K13868]
- Slc7a7 (83509): Y+L amino acid transporter 1 [K13867]
- Eln (25043): elastin precursor [K14211]
- Col1a2 (84352): collagen alpha-2(I) chain precursor [K06236]
- Col1a1 (29393): collagen alpha-1(I) chain precursor [K06236]
- Col2a1 (25412): collagen alpha-1(II) chain precursor [K19719]
- Col3a1 (84032): collagen alpha-1(III) chain precursor [K19720]
- Col4a1 (290905): collagen alpha-1(IV) chain precursor [K06237]
- Col4a2 (306628): collagen alpha-2(IV) chain [K06237]
- Col4a5 (363457): collagen alpha-5(IV) chain isoform X2 [K06237]
- Col4a3 (363265): collagen alpha-3(IV) chain precursor [K06237]
- Col4a6 (363458): collagen alpha-6(IV) chain isoform X1 [K06237]
- Col5a1 (85490): collagen alpha-1(V) chain precursor [K19721]
- Col5a2 (85250): collagen alpha-2(V) chain precursor [K19721]
- Col5a3 (60379): collagen alpha-3(V) chain precursor [K19721]
- Col11a1 (25654): collagen alpha-1(XI) chain precursor [K19721]
- Col11a2 (294279): collagen alpha-2(XI) chain isoform 1 precursor [K19721]
- Col24a1 (499723): collagen alpha-1(XXIV) chain isoform X1 [K19721]
- Col27a1 (298101): collagen alpha-1(XXVII) chain precursor [K19721]
- Col6a4 (315981): collagen alpha-4(VI) chain precursor [K06238]
- Col6a2 (361821): collagen alpha-2(VI) chain precursor [K06238]
- Col6a1 (294337): collagen alpha-1(VI) chain [K06238]
- Col6a6 (315979): collagen alpha-6(VI) chain isoform X1 [K06238]
- Col6a3 (367313): collagen alpha-3(VI) chain isoform X1 [K06238]
- Col6a5 (501047): collagen alpha-5(VI) chain isoform X2 [K06238]
- Col7a1 (301012): collagen alpha-1(VII) chain precursor [K16628]
- Col8a1 (304021): collagen alpha-1(VIII) chain precursor [K23455]
- Col8a2 (313592): collagen alpha-2(VIII) chain isoform X1 [K23455]
- Col9a1 (305104): collagen alpha-1(IX) chain [K08131]
- Col9a2 (362584): collagen alpha-2(IX) chain precursor [K08131]
- Col9a3 (362285): collagen type IX alpha 3 chain precursor [K08131]
- Col10a1 (25681): collagen alpha-1(X) chain precursor [K19479]
- Col12a1 (25683): collagen alpha-1(XII) chain precursor [K08132]
- Col13a1 (499431): collagen alpha-1(XIII) chain [K16617]
- Col14a1 (314981): collagen alpha-1(XIV) chain precursor [K08133]
- Col15a1 (298069): collagen alpha-1(XV) chain precursor [K08135]
- Col16a1 (366474): collagen alpha-1(XVI) chain precursor [K24339]
- Col17a1 (294027): collagen alpha-1(XVII) chain isoform 1 [K07603]
- Col18a1 (85251): collagen alpha-1(XVIII) chain precursor [K06823]
- Col19a1 (367236): collagen alpha-1(XIX) chain precursor [K24340]
- Col20a1 (311716): collagen alpha-1(XX) chain isoform X8 [K24357]
- Col22a1 (315071): collagen alpha-1(XXII) chain isoform X1 [K16630]
- Col25a1 (687064): collagen alpha-1(XXV) chain [K24356]
- Col26a1 (685612): collagen alpha-1(XXVI) chain precursor [K24358]
- Col28a1 (312115): collagen alpha-1(XXVIII) chain isoform X1 [K23619]

[Compounds on the reference map, across all species]
CO2; Ammonia; L-Glutamate; Acetate; Glycine; L-Alanine; L-Lysine; L-Aspartate; L-Arginine; L-Glutamine; L-Serine; L-Methionine; Calcium cation; L-Tryptophan; L-Phenylalanine; H+; L-Tyrosine; L-Cysteine; beta-Alanine; L-Leucine; Putrescine; L-Histidine; Phenol; L-Proline; L-Asparagine; Propanoate; L-Valine; L-Threonine; Potassium cation; Butanoic acid; Hydrogen; Histamine; L-Isoleucine; Indole; Tyramine; L-Cystine; Hydrochloric acid; Sodium cation; Methane; 4-Cresol; Cadaverine; Piperidine; 2-Methylpropanoate; Branched chain fatty acid; 3-Methylbutanoic acid; L-Pyrrolysine; 2-Methylbutyrate

[Related pathways]
- Alanine, aspartate and glutamate metabolism; Tight junction; Gastric acid secretion; Pancreatic secretion

[References]
- Broer S. Amino acid transport across mammalian intestinal and renal epithelia. Physiol Rev 88:249-86 (2008) doi:10.1152/physrev.00018.2006
- Palacin M et al. The genetics of heteromeric amino acid transporters. Physiology (Bethesda) 20:112-24 (2005) doi:10.1152/physiol.00051.2004
- Goodman BE. Insights into digestion and absorption of major nutrients in humans. Adv Physiol Educ 34:44-53 (2010) doi:10.1152/advan.00094.2009
- Wagner CA et al. Function and structure of heterodimeric amino acid transporters. Am J Physiol Cell Physiol 281:C1077-93 (2001) doi:10.1152/ajpcell.2001.281.4.C1077
- Broer S. Apical transporters for neutral amino acids: physiology and pathophysiology. Physiology (Bethesda) 23:95-103 (2008) doi:10.1152/physiol.00045.2007
- Wu G. Intestinal mucosal amino acid catabolism. J Nutr 128:1249-52 (1998) PMID:9687539
- Daniel H. Molecular and integrative physiology of intestinal peptide transport. Annu Rev Physiol 66:361-84 (2004) doi:10.1146/annurev.physiol.66.032102.144149
- Rubio-Aliaga I and Daniel H. Mammalian peptide transporters as targets for drug delivery. Trends Pharmacol Sci 23:434-40 (2002) doi:10.1016/S0165-6147(02)02072-2
- Bai JP. Distribution of brush-border membrane peptidases along the rat intestine. Pharm Res 11:897-900 (1994) PMID:7937532
- Guarner F and Malagelada JR. Gut flora in health and disease. Lancet 361:512-9 (2003) doi:10.1016/S0140-6736(03)12489-0
- Smith EA and Macfarlane GT. Dissimilatory amino Acid metabolism in human colonic bacteria. Anaerobe 3:327-37 (1997) doi:10.1006/anae.1997.0121
- Schepers E et al. The gut: the forgotten organ in uremia? Blood Purif 29:130-6 (2010) doi:10.1159/000245639
- John H.Cummings. The large intestine in nutrition and disease Institut Danone
- Heitzmann D and Warth R. Physiology and pathophysiology of potassium channels in gastrointestinal epithelia. Physiol Rev 88:1119-82 (2008) doi:10.1152/physrev.00020.2007
